# Protein translocation > mitochondrion > inner mitochondrion membrane TIM translocation system > accessory PAM module > membrane anchor component Tim44

Organism: Manihot esculenta
Source: MapMan bin assignment (MapMan store resource 540)

Genes assigned to this bin (2):
- LOC110629634 (mitochondrial import inner membrane translocase subunit TIM44-2)
- LOC110628807 (mitochondrial import inner membrane translocase subunit TIM44-2)

Identifier: 23.2.2.6.1
Parent bin: Protein translocation > mitochondrion > inner mitochondrion membrane TIM translocation system > accessory PAM module
